Lipid IV(A) biosynthesis in Hydrotalea sandarakina

Class: Glycolipid biosynthesis. Proteins placed by automatic annotation (unreviewed entries).

Sub-pathway: lipid IV(A) from (3R)-3-hydroxytetradecanoyl-[acyl-carrier-protein] and UDP-N-acetyl-alpha-D-glucosamine
Step 1 of 6: acyl-[acyl-carrier-protein]--UDP-N-acetylglucosamine O-acyltransferase (EC 2.3.1.129). Genes: lpxA (LX80_02219, A0A2W7S3E8)
  a (3R)-hydroxyacyl-[ACP] + UDP-N-acetyl-alpha-D-glucosamine = a UDP-3-O-[(3R)-3-hydroxyacyl]-N-acetyl-alpha-D-glucosamine + holo-[ACP] [RHEA:67812]
Step 2 of 6: UDP-3-O-acyl-N-acetylglucosamine deacetylase (EC 3.5.1.108); 3-hydroxyacyl-[acyl-carrier-protein] dehydratase (EC 4.2.1.59). Genes: lpxC (LX80_02220, A0A2W7RSK2)
  a UDP-3-O-[(3R)-3-hydroxyacyl]-N-acetyl-alpha-D-glucosamine + H2O = a UDP-3-O-[(3R)-3-hydroxyacyl]-alpha-D-glucosamine + acetate [RHEA:67816]
  a (3R)-hydroxyacyl-[ACP] = a (2E)-enoyl-[ACP] + H2O [RHEA:13097]
Step 6 of 6: tetraacyldisaccharide 4'-kinase (EC 2.7.1.130). Genes: lpxK (LX80_00359, A0A2W7S431)
  a lipid A disaccharide + ATP = a lipid IVA + ADP + H(+) [RHEA:67840]
